DTMP biosynthesis via salvage pathway in Roseitalea porphyridii

Class: Pyrimidine metabolism. Proteins placed by automatic annotation (unreviewed entries).

Sub-pathway: dTMP from thymine
Step 1 of 2: thymidine phosphorylase (EC 2.4.2.4); pyrimidine-nucleoside phosphorylase (EC 2.4.2.2). Genes: deoA (E0E05_01665, A0A4P6UY55)
  thymidine + phosphate = 2-deoxy-alpha-D-ribose 1-phosphate + thymine [RHEA:16037]
